# One carbon pool by folate - Desulfonema magnum
KEGG pathway dmm00670
Organism: Desulfonema magnum (Prokaryotes > Bacteria > Thermodesulfobacteriota > Desulfonema)
The steps and any description are KEGG's general ones. This genome's genes are matched to them by orthology.
Class: Metabolism > Metabolism of cofactors and vitamins

## C1-unit interconversion, prokaryotes (module M00140, complete in this genome)
1. Tetrahydrofolate <=> 5,10-Methylenetetrahydrofolate. 5,10-Methylenetetrahydrofolate + Glycine + H2O <=> Tetrahydrofolate + L-Serine (R00945, EC 2.1.2.1). Catalysed by glycine hydroxymethyltransferase: glyA (dnm_024180).
2. 5,10-Methylenetetrahydrofolate <=> 5,10-Methenyltetrahydrofolate. 5,10-Methylenetetrahydrofolate + NADP+ <=> 5,10-Methenyltetrahydrofolate + NADPH (R01220, EC 1.5.1.5). Catalysed by methylenetetrahydrofolate dehydrogenase (NADP+) / methenyltetrahydrofolate cyclohydrolase: folD (dnm_023930).
3. 5,10-Methenyltetrahydrofolate <=> 10-Formyltetrahydrofolate. 5,10-Methenyltetrahydrofolate + H2O <=> 10-Formyltetrahydrofolate + H+ (R01655, EC 3.5.4.9). Catalysed by methylenetetrahydrofolate dehydrogenase (NADP+) / methenyltetrahydrofolate cyclohydrolase: folD; methenyltetrahydrofolate cyclohydrolase: dnm_068610.
4. 10-Formyltetrahydrofolate <=> Tetrahydrofolate. Tetrahydrofolate + Formate + ATP <=> ADP + Orthophosphate + 10-Formyltetrahydrofolate (R00943, EC 6.3.4.3). Catalysed by formate--tetrahydrofolate ligase: fhs (dnm_074850).

## Methionine degradation (module M00035, partly present)
1. L-Methionine => S-Adenosyl-L-methionine. Orthophosphate + Diphosphate + S-Adenosyl-L-methionine <=> ATP + L-Methionine + H2O (R00177, EC 2.5.1.6). Catalysed by S-adenosylmethionine synthetase: metK (dnm_041960).
2. S-Adenosyl-L-methionine => S-Adenosyl-L-homocysteine. S-Adenosyl-L-methionine + DNA cytosine <=> S-Adenosyl-L-homocysteine + 5-Methylcytosine in DNA (R04858, EC 2.1.1.37). Catalysed by DNA (cytosine-5)-methyltransferase 1: dnm_095130.
3. S-Adenosyl-L-homocysteine => L-Homocysteine. S-Adenosyl-L-homocysteine + H2O <=> Adenosine + L-Homocysteine (R00192, EC 3.13.2.1). Catalysed by adenosylhomocysteinase: ahcY (dnm_041950).
4. L-Serine + L-Homocysteine => L-Cystathionine. Reaction R01290. No gene is listed for this step.

## Further reactions
  Tetrahydrofolate <=> 5,10-Methylenetetrahydrofolate. [Protein]-S8-aminomethyldihydrolipoyllysine + Tetrahydrofolate <=> Dihydrolipoylprotein + 5,10-Methylenetetrahydrofolate + Ammonia (R04125, EC 2.1.2.10). Catalysed by glycine cleavage system T protein (aminomethyltransferase): gcvT (dnm_067580).
  Dihydrofolate <=> Tetrahydrofolate. Tetrahydrofolate + NAD+ <=> Dihydrofolate + NADH + H+ (R00936, EC 1.5.1.3). Catalysed by dihydrofolate reductase: dnm_016570.
  Dihydrofolate <=> Tetrahydrofolate. Tetrahydrofolate + NADP+ <=> Dihydrofolate + NADPH + H+ (R00939, EC 1.5.1.3). Catalysed by dihydrofolate reductase: dnm_016570.
  5,10-Methylenetetrahydrofolate => 5-Methyltetrahydrofolate. 5-Methyltetrahydrofolate + NAD+ <=> 5,10-Methylenetetrahydrofolate + NADH + H+ (R07168, EC 1.5.1.54). Catalysed by methylenetetrahydrofolate reductase (NADH): dnm_033650, dnm_036670, metF (dnm_084020), dnm_095730, dnm_095810.
  5,10-Methenyltetrahydrofolate => Folinic acid. Folinic acid <=> 5,10-Methenyltetrahydrofolate + H2O (R02300, EC 2.1.2.10). Catalysed by glycine cleavage system T protein (aminomethyltransferase): gcvT.
  Folinic acid => 5,10-Methenyltetrahydrofolate. ATP + Folinic acid + H+ <=> ADP + Orthophosphate + 5,10-Methenyltetrahydrofolate (R02301, EC 6.3.3.2). Catalysed by glutamate formiminotransferase / 5-formyltetrahydrofolate cyclo-ligase: ftcD (dnm_068630); 5-formyltetrahydrofolate cyclo-ligase: dnm_061270.
  5-Formiminotetrahydrofolate <=> Tetrahydrofolate. 5-Formiminotetrahydrofolate + L-Glutamate <=> Tetrahydrofolate + N-Formimino-L-glutamate (R02287, EC 2.1.2.5). Catalysed by glutamate formiminotransferase / 5-formyltetrahydrofolate cyclo-ligase: ftcD.
  5,10-Methenyltetrahydrofolate => Tetrahydrofolate. 5'-Phosphoribosylglycinamide + 5,10-Methenyltetrahydrofolate + H2O <=> 5'-Phosphoribosyl-N-formylglycinamide + Tetrahydrofolate (R04326, EC 2.1.2.2). Catalysed by phosphoribosylglycinamide formyltransferase 1: purN (dnm_032060).
  Folinic acid => Tetrahydrofolate. Folinic acid + L-Glutamate <=> Tetrahydrofolate + N-Formyl-L-glutamate (R03189, EC 2.1.2.5). Catalysed by glutamate formiminotransferase / 5-formyltetrahydrofolate cyclo-ligase: ftcD.
  10-Formyltetrahydrofolate <=> Tetrahydrofolate. 10-Formyltetrahydrofolate + 5'-Phosphoribosylglycinamide <=> Tetrahydrofolate + 5'-Phosphoribosyl-N-formylglycinamide (R04325, EC 2.1.2.2). Catalysed by phosphoribosylglycinamide formyltransferase 1: purN.
  10-Formyltetrahydrofolate <=> Tetrahydrofolate. 10-Formyltetrahydrofolate + 1-(5'-Phosphoribosyl)-5-amino-4-imidazolecarboxamide <=> Tetrahydrofolate + 1-(5'-Phosphoribosyl)-5-formamido-4-imidazolecarboxamide (R04560, EC 2.1.2.3). Catalysed by phosphoribosylaminoimidazolecarboxamide formyltransferase / IMP cyclohydrolase: dnm_008570, dnm_008580.
  Folate => Tetrahydrofolate. Tetrahydrofolate + 2 NAD+ <=> Folate + 2 NADH + 2 H+ (R00937, EC 1.5.1.3). Catalysed by dihydrofolate reductase: dnm_016570.
  Folate => Tetrahydrofolate. Tetrahydrofolate + 2 NADP+ <=> Folate + 2 NADPH + 2 H+ (R00940, EC 1.5.1.3). Catalysed by dihydrofolate reductase: dnm_016570.
  Folate <=> Dihydrofolate. Dihydrofolate + NAD+ <=> Folate + NADH + H+ (R02235, EC 1.5.1.3). Catalysed by dihydrofolate reductase: dnm_016570.
  Folate <=> Dihydrofolate. Dihydrofolate + NADP+ <=> Folate + NADPH + H+ (R02236, EC 1.5.1.3). Catalysed by dihydrofolate reductase: dnm_016570.

## Other genes on the map
  gcvPA (dnm_049830): Glycine cleavage system, dehydrogenase (decarboxylating) protein P subunit 1 [K00282; EC 1.4.4.2]
  gcvPB (dnm_049820): Glycine cleavage system, dehydrogenase (decarboxylating) protein P subunit 2 [K00283; EC 1.4.4.2]
  lpdA (dnm_035360): Dihydrolipoyl dehydrogenase (E3 component of 2-oxoglutarate dehydrogenase complex) [K00382; EC 1.8.1.4]
  ipdA (dnm_064090): Dihydrolipoyl dehydrogenase [K00382; EC 1.8.1.4]
  gcvH (dnm_049840): Glycine cleavage system, octanoyl/lipoyl carrier protein H [K02437]

## Modules complete in this genome
  C1-unit interconversion, prokaryotes (M00140)
  Glycine cleavage system (M00621)
